# Inositol phosphate metabolism - Desulfovibrio fairfieldensis
KEGG pathway dfi00562
Organism: Desulfovibrio fairfieldensis (Prokaryotes > Bacteria > Thermodesulfobacteriota > Desulfovibrio)
The steps and any description are KEGG's general ones. This genome's genes are matched to them by orthology.
Class: Metabolism > Carbohydrate metabolism

Reactions
* 1D-myo-Inositol 3-phosphate => myo-Inositol. 1D-myo-Inositol 3-phosphate + H2O <=> myo-Inositol + Orthophosphate (R01187, EC 3.1.3.25). Catalysed by myo-inositol-1(or 4)-monophosphatase: AXF13_06425.
* Inositol 1-phosphate => myo-Inositol. Inositol 1-phosphate + H2O <=> myo-Inositol + Orthophosphate (R01185, EC 3.1.3.25). Catalysed by myo-inositol-1(or 4)-monophosphatase: AXF13_06425.
* 3-Oxopropanoate => Acetyl-CoA. 3-Oxopropanoate + CoA + NAD+ <=> Acetyl-CoA + CO2 + NADH + H+ (R00705, EC 1.2.1.18, 1.2.1.27). Catalysed by malonate-semialdehyde dehydrogenase (acetylating) / methylmalonate-semialdehyde dehydrogenase: AXF13_01460, AXF13_12170.
* 3-Oxopropanoate => Acetyl-CoA. 3-Oxopropanoate + CoA + NADP+ <=> Acetyl-CoA + CO2 + NADPH + H+ (R00706, EC 1.2.1.18). Catalysed by malonate-semialdehyde dehydrogenase (acetylating) / methylmalonate-semialdehyde dehydrogenase: AXF13_01460, AXF13_12170.
* Glycerone phosphate => D-Glyceraldehyde 3-phosphate. D-Glyceraldehyde 3-phosphate <=> Glycerone phosphate (R01015, EC 5.3.1.1). Catalysed by triosephosphate isomerase (TIM): AXF13_06410.
* myo-Inositol 4-phosphate => myo-Inositol. myo-Inositol 4-phosphate + H2O <=> myo-Inositol + Orthophosphate (R01186, EC 3.1.3.25). Catalysed by myo-inositol-1(or 4)-monophosphatase: AXF13_06425.
* Phytic acid => Inositol 1,2,3,5,6-pentakisphosphate. Phytic acid + H2O <=> Inositol 1,2,3,5,6-pentakisphosphate + Orthophosphate (R03372, EC 3.1.3.26). Catalysed by 4-phytase / acid phosphatase: AXF13_09085.
